# Cell cycle organisation

Organism: Quercus lobata
Source: MapMan bin assignment (PLAZA 5.0)

Cell cycle organisation > cell cycle control (109):
- QL06p053781
- QL01p014739
- LOC115959502 (cyclin-A1-1-like)
- QL03p007589
- LOC115972049 (cyclin-A2-2-like)
- QL11p032646
- LOC115960644 (cyclin-U4-1-like)
- LOC115986789 (retinoblastoma-related protein-like)
- LOC115973000 (retinoblastoma-related protein-like)
- QL11p023874
- QL06p008270
- LOC115992691 (cyclin-A2-3-like)
- LOC115964733 (cell division control protein 2 homolog A)
- LOC115968029 (G2/mitotic-specific cyclin-2-like)
- LOC115980086 (protein ALWAYS EARLY 2-like)
- LOC115982303 (Cyclin family protein)
- QL01p030934
- LOC115963288 (cyclin-dependent kinase G-2-like)
- SDS (Cyclin family protein)
- LOC115953340 (cyclin-dependent protein kinase inhibitor SMR11-like)
- LOC115959512 (Cyclin family protein)
- QL02p003038
- LOC115950742 (cyclin-D5-1-like)
- LOC115968610 (G2/mitotic-specific cyclin-2-like)
- LOC115949627 (cyclin-dependent kinase inhibitor 4-like)
- QL07p021139
- QL03p022861
- LOC115982112 (cyclin-dependent protein kinase inhibitor SMR6-like)
- LOC115968315 (cell division control protein 2 homolog A-like)
- LOC115974525 (putative cyclin-A3-1)
- LOC115994782 (cyclin-dependent kinase C-1-like)
- LOC115959501 (cyclin-A1-4-like)
- SIM (cyclin-dependent protein kinase inhibitor)
- LOC115982282 (Protein kinase superfamily protein)
- QL03p039135
- CYCD3;1 (CYCLIN D3;1)
- LOC115979035 (putative cyclin-A3-1)
- LOC115967596 (cyclin-dependent kinase inhibitor 7-like)
- LOC115953463 (cyclin-L1-1-like)
- QL02p011415
- QL07p030529
- QL07p048809
- LOC115954271 (G2/mitotic-specific cyclin S13-7-like)
- QL12p037951
- QL02p014402
- LOC115974721 (cyclin-dependent kinase B2-2)
- LOC115952387 (cyclin-dependent protein kinase inhibitor SMR11-like)
- LOC115982229 (cyclin-dependent protein kinase inhibitor SMR1-like)
- QL03p012886
- LOC115954094 (transcription factor-like protein DPB)
- QL03p007603
- QL07p037461
- LOC115953496 (cyclin-dependent protein kinase inhibitor SMR3-like)
- LOC115974132 (cyclin-D3-1-like)
- LOC115993753 (cyclin-D4-2-like)
- LOC115975698 (Tesmin/TSO1-like CXC domain-containing protein)
- QL05p024197
- LOC115981062 (G2/mitotic-specific cyclin-2-like)
- WEE1 (WEE1-like kinase)
- CYCP2;1 (cyclin p2;1)
- QL01p004672
- QL04p092938
- LOC115950636 (protein IN CHLOROPLAST ATPASE BIOGENESIS, chloroplastic-like)
- QL04p091579
- LOC115951313 (putative cyclin-D7-1)
- QL05p021596
- LOC115992902 (cyclin-D3-2-like)
- QL04p035968
- LOC115970568 (cyclin-dependent kinase inhibitor SMR3-like protein)
- LOC115980499 (cyclin-D3-1-like)
- QL01p011622
- QL06p045312
- LOC115952234 (putative cyclin-D7-1)
- QL02p059745
- QL05p080770
- LOC115962320 (cyclin-D2-1-like)
- CAK1AT (CDK-activating kinase 1AT)
- CYCD6;1 (Cyclin D6;1)
- CYCD1;1 (CYCLIN D1;1)
- CYCT1;3 (cyclin T 1;3)
- DPB (Transcription factor DP)
- LOC115994975 (cyclin-L1-1-like)
- CYCP1;1 (cyclin p1;1)
- LOC115979957 (cyclin-dependent protein kinase inhibitor SMR1-like)
- QL04p021333
- QL01p005921
- QL02p003109
- LOC115972226 (G2/mitotic-specific cyclin S13-7-like)
- LOC115995223 (cyclin-D4-1-like)
- DEL1 (DP-E2F-like 1)
- CYCP4;1 (cyclin p4;1)
- LOC115971648 (Tesmin/TSO1-like CXC domain-containing protein)
- LOC115980368 (cyclin-dependent kinases regulatory subunit 1)
- LOC115949615 (cyclin-dependent protein kinase inhibitor SMR3-like)
- QL01p011359
- QL11p055907
- LOC115967503 (uncharacterized LOC115967503)
- QL02p059784
- LOC115967482 (cyclin-D2-1-like)
- LOC115950714 (G2/mitotic-specific cyclin-2-like)
- FBL17 (RNI-like superfamily protein)
- LOC115953572 (transcription factor-like protein DPA)
- QL03p007709
- LOC115995049 (cyclin-dependent kinase inhibitor 7-like)
- QL07p031536
- QL09p054556
- LOC115981077 (G2/mitotic-specific cyclin S13-7-like)
- QL06p003325
- LOC115974635 (G2/mitotic-specific cyclin-2)

Cell cycle organisation > DNA replication (101):
EMB2775, ETG1, ICU2, LIG1, LOC115952833, LOC115953279, LOC115955630, LOC115957463, LOC115958370, LOC115959127, LOC115959447, LOC115959660, LOC115960491, LOC115968843, LOC115969556, LOC115970982, LOC115970984, LOC115971293, LOC115971520, LOC115973357, LOC115975136, LOC115975606, LOC115975990, LOC115977434, LOC115977518,
LOC115979777, LOC115982991, LOC115983020, LOC115984658, LOC115986348, LOC115986369, LOC115986845, LOC115987074, LOC115988407, LOC115988527, LOC115992315, MCM2, MCM3, MCM4, MCM5, MCM6, MCM8, NF-YB11, ORC3, ORC6, PCNA2, POLA2, POLA3, POLD2, POLD3,
PRL, PSF2, QL01p003053, QL01p019084, QL01p019105, QL01p037650, QL02p000117, QL02p005360, QL02p006174, QL02p017501, QL02p026227, QL02p026296, QL02p029550, QL02p090766, QL03p011251, QL03p019121, QL03p051875, QL03p057485, QL04p025376, QL04p053597, QL05p050737, QL05p054023, QL05p060653, QL06p000163, QL06p012630,
QL06p030436, QL07p038661, QL07p044034, QL08p010099, QL08p039443, QL08p062470, QL09p009162, QL09p033191, QL10p029785, QL10p030172, QL10p033089, QL10p042354, QL11p003492, QL11p050170, QL12p011919, QL93p0107_0380, QL93p2012_0015, RFC2, RFC3, RHL2, RPA1A, RPA2, RPA70B, STN1, TOP6B,
TRFL2

Cell cycle organisation > mitosis and meiosis (185):
QL04p037144, QL02p071567, QL10p034099, QL09p005526, LOC115970984, LOC115988498, LOC115954088, CENP-C, HEB2, QL11p019923, APC10, APC7, QL07p034201, SMC3, PRD3, LOC115977434, RPA70B, QL93p2016_0008, LOC115963807, SCC3, QL06p031408, RPA2, MAD1, QL06p006644, LOC115964461,
LOC115986693, LOC115974871, QL09p004928, QL03p055286, LOC115987740, QL02p059620, LOC115971966, LOC115959734, QL05p013418, QL02p098685, QL07p011770, QL10p038407, QL09p005491, QL04p035257, PRD1, LOC115954560, LOC115987074, QL09p045412, QL02p085427, QL03p052803, QL05p063895, JASON, LOC115991628, LOC115983997, LOC115994467,
LOC115959510, LOC115981776, LOC115951255, QL09p014434, QL12p023612, QL12p018079, QL06p000836, SPO11-2, LOC115992254, AHP2, QL06p009360, QL03p012098, LOC115979138, QL06p025788, QL10p041326, RCK, LOC115960942, QL03p068099, QL08p004015, QL10p008663, LOC115995048, QL06p027729, QL08p053342, MUS81, QL09p035258,
LOC115984087, QL02p010842, LOC115962452, LOC115952410, QL04p064786, LOC115954853, LOC115986470, LOC115964136, LOC115988133, QL10p008526, EMB2773, QL03p059806, QL11p045598, SWI1, LOC115991289, LOC115969380, RECQ4A, LOC115950588, QL08p063313, LOC115994039, QL01p052315, BRCA2B, QL02p072043, QL01p024738, LOC115954525,
QL07p008767, BIN4, LOC115955911, QL01p015272, QL12p011636, QL08p009463, QL03p070017, QL04p005302, LOC115963945, PPK1, LOC115952286, LOC115958253, QL06p009415, QL05p063769, QL02p081076, QL11p019873, QL08p048682, LOC115955965, LOC115960880, QL07p031114, LOC115959000, QL09p038899, LOC115969541, LOC115958555, LOC115970982,
LOC115991812, BUBR1, QL04p096233, QL08p017669, LOC115982619, LOC115952167, RPA1A, LOC115989526, QL04p073121, LOC115968085, QL07p038661, QL10p002178, QL07p023657, QL08p024163, QL10p027831, HEB1, LOC115983908, LOC115988535, QL05p043498, QL06p053019, QL09p014220, QL12p035062, QL09p029389, QL06p009358, LOC115975903,
QL06p009350, SYN3, QL08p063631, QL02p031126, HBT, QL05p043518, QL08p052789, ATMND1, LOC115977473, LOC115971882, QL12p009065, QL12p020786, QL08p026113, QL07p036300, QL03p013942, AUR3, MPS1, QL02p059099, LOC115991951, QL02p056517, MIS12, QL04p005267, QL04p064377, QL08p045017, LOC115989680,
LOC115963448, XRCC3, QL04p005379, LOC115953420, EMB2795, LOC115991723, LOC115958140, QL10p005934, QL10p058180, LOC115980106

Cell cycle organisation > cytokinesis (84):
FU, LOC115976077, LOC115971359, LOC115968313, LOC115988618, AUR1, LOC115972189, LOC115976279, MAP65-4, PLE, LOC115953635, TRM4, LOC115986387, LOC115990743, QL05p063033, ERH3, LOC115955372, QL04p066911, LOC115987010, LOC115995177, LOC115957845, LOC115968191, QL06p003640, LOC115959183, SYP111,
TES, QL07p044780, LOC115965581, QL06p006446, LOC115983934, QL04p054154, LOC115986938, LOC115971752, LOC115971574, MOR1, QL93p0145_0005, QL04p060866, LOC115970078, EB1A, QL93p0277_0005, QL12p008322, LOC115975371, LOC115971647, POK1, LOC115978669, QL08p016918, QL05p053312, ATN, QL04p024660, POK2,
MKK6, CLASP, QL12p015111, VAMP724, PHIP1, LOC115957622, LOC115992106, LOC115995044, LOC115982097, LOC115952552, QL10p058536, NP2, QL05p012685, HIK, LOC115965337, MAP65-1, LOC115972801, QL01p035556, LOC115994832, MPK3, LOC115955650, QL09p018218, LOC115969998, LOC115955667, LOC115954848,
QL08p042992, LOC115975278, QL10p025031, QL05p012679, LOC115966021, LOC115977124, QL01p010836, QL03p036039, QL06p007990

Cell cycle organisation > organellar DNA replication (26):
LOC115989473, LOC115971491, LOC115955444, QL93p0140_0005, LOC115958172, LOC115974239, QL12p042654, MSH1, LOC115962839, LOC115978832, LOC115952948, LOC115982009, LOC115975415, RECA1, LOC115981228, QL05p027656, QL07p004092, QL10p054586, RECA2, QL03p057306, ATWHY2, QL03p000878, LOC115976619, LOC115973433, QL93p1902_0778,
RAD52-2

Cell cycle organisation > organelle division (41):
QL03p041041 LOC115953069 ELM1 MINE1 PEX11B QL09p045921 MIND LOC115987106 LOC115954559 LOC115962233 QL11p040047 QL11p037824 PDV1 QL09p045954 LOC115958178 LOC115955963 QL02p018066 LOC115955354 LOC115968213 LOC115953263 LOC115993630 PMD2 LOC115964060 BIGYIN QL09p012938
LOC115966289 QL05p051451 SULA QL07p022618 LOC115975796 ARC6 LOC115970524 QL05p051411 TRANS11 QL12p032791 LOC115951941 LOC115977787 MCD1 LOC115952979 PARC6 FZL

Cell cycle organisation > germline development (31):
QL04p033420, QL07p026688, LOC115963978, QL09p034880, HAP2, QL06p031114, LOC115981336, QL01p017816, LOC115964457, GLC, QL10p018395, LOC115953278, LOC115982778, LOC115966657, LOC115973973, LOC115976293, LOC115950121, QL06p031121, QL10p018398, QL08p029080, RHF2A, QL02p053130, GEX2, QL01p032763, QL11p055917,
LOC115989602, QL11p055621, QL02p059844, LOC115982807, QL10p018379, RHF1A

Identifier: 13
Child terms with annotated genes: Cell cycle organisation > cell cycle control (109); Cell cycle organisation > DNA replication (101); Cell cycle organisation > mitosis and meiosis (185); Cell cycle organisation > cytokinesis (84); Cell cycle organisation > organellar DNA replication (26); Cell cycle organisation > organelle division (41); Cell cycle organisation > germline development (31)
